Organism: Roseibacterium elongatum DSM 19469 DFL-43, genome GCF_000590925.1 (Alphaproteobacteria); 4 of 4 orthologous groups of one pathway present.

- ProB, Glutamate 5-kinase (COG0263; EC 2.7.2.11): ROSELON_RS13610 (WP_025312896.1, 377 aa)
- ProA, Gamma-glutamyl phosphate reductase (COG0014; EC 1.2.1.41): ROSELON_RS13615 (WP_025312897.1, 421 aa)
- ProC, Pyrroline-5-carboxylate reductase (COG0345; EC 1.5.1.2): ROSELON_RS09360 (WP_025312147.1, 270 aa)
- OCDMu, Ornithine cyclodeaminase (COG2423; EC 4.3.1.12): ROSELON_RS00645 (WP_025310535.1, 321 aa), ROSELON_RS05335 (WP_025311396.1, 305 aa)

Pathway or system: Proline biosynthesis.
